Organism: Adlercreutzia equolifaciens subsp. celatus DSM 18785. Proteins placed by automatic annotation (unreviewed entries).

Sub-pathway: IMP from hypoxanthine
Step 1 of 1: hypoxanthine phosphoribosyltransferase (EC 2.4.2.8). Genes: hpt (DMP10_11860, A0A3N0AMF7)
  IMP + diphosphate = hypoxanthine + 5-phospho-alpha-D-ribose 1-diphosphate [RHEA:17973]
  GMP + diphosphate = guanine + 5-phospho-alpha-D-ribose 1-diphosphate [RHEA:25424]

Pathway: IMP biosynthesis via salvage pathway (purine metabolism) in Adlercreutzia equolifaciens subsp. celatus DSM 18785.
